DNA damage response > nucleotide excision repair (NER) > global genome nucleotide excision repair (GG-NER) > multifunctional centrin (CEN1/2)
Utricularia gibba, MapMan bin assignment (PLAZA 5.0)

Identifier: 14.6.1.1
Parent bin: DNA damage response > nucleotide excision repair (NER) > global genome nucleotide excision repair (GG-NER)

Genes assigned to this bin (1):
- unitig_899.g14976
